Thiamine diphosphate biosynthesis in Natrinema salifodinae

Class: Cofactor biosynthesis. Proteins placed by automatic annotation (unreviewed entries).

Sub-pathway: 4-methyl-5-(2-phosphoethyl)-thiazole from 5-(2-hydroxyethyl)-4-methylthiazole
Step 1 of 1: hydroxyethylthiazole kinase (EC 2.7.1.50). Genes: thiM (SAMN05216285_3335, A0A1I0QB88)
  5-(2-hydroxyethyl)-4-methylthiazole + ATP = 4-methyl-5-(2-phosphooxyethyl)-thiazole + ADP + H(+) [RHEA:24212]

Sub-pathway: thiamine phosphate from 4-amino-2-methyl-5-diphosphomethylpyrimidine and 4-methyl-5-(2-phosphoethyl)-thiazole
Step 1 of 1: thiamine phosphate synthase (EC 2.5.1.3). Genes: thiE (SAMN05216285_3334, A0A1I0QCI1)
  2-[(2R,5Z)-2-carboxy-4-methylthiazol-5(2H)-ylidene]ethyl phosphate + 4-amino-2-methyl-5-(diphosphooxymethyl)pyrimidine + 2 H(+) = thiamine phosphate + CO2 + diphosphate [RHEA:47844]
  2-(2-carboxy-4-methylthiazol-5-yl)ethyl phosphate + 4-amino-2-methyl-5-(diphosphooxymethyl)pyrimidine + 2 H(+) = thiamine phosphate + CO2 + diphosphate [RHEA:47848]
  4-methyl-5-(2-phosphooxyethyl)-thiazole + 4-amino-2-methyl-5-(diphosphooxymethyl)pyrimidine + H(+) = thiamine phosphate + diphosphate [RHEA:22328]

Sub-pathway: thiamine diphosphate from thiamine phosphate
Step 1 of 1: thiamine-phosphate kinase (EC 2.7.4.16). Genes: thiL (SAMN05216285_2754, A0A1I0PN66)
  thiamine phosphate + ATP = thiamine diphosphate + ADP [RHEA:15913]

Not placed at a step:
Member: tRNA uracil 4-sulfurtransferase (EC 2.8.1.4). Genes: thiI (SAMN05216285_1259, A0A1I0N254)
  [ThiI sulfur-carrier protein]-S-sulfanyl-L-cysteine + a uridine in tRNA + 2 reduced [2Fe-2S]-[ferredoxin] + ATP + H(+) = [ThiI sulfur-carrier protein]-L-cysteine + a 4-thiouridine in tRNA + 2 oxidized [2Fe-2S]-[ferredoxin] + AMP + diphosphate [RHEA:24176]
  [ThiS sulfur-carrier protein]-C-terminal Gly-Gly-AMP + S-sulfanyl-L-cysteinyl-[cysteine desulfurase] + AH2 = [ThiS sulfur-carrier protein]-C-terminal-Gly-aminoethanethioate + L-cysteinyl-[cysteine desulfurase] + A + AMP + 2 H(+) [RHEA:43340]
Member: phosphomethylpyrimidine synthase (EC 4.1.99.17). Genes: thiC (SAMN05216285_1868, A0A1I0NLN8)
  5-amino-1-(5-phospho-beta-D-ribosyl)imidazole + S-adenosyl-L-methionine = 4-amino-2-methyl-5-(phosphooxymethyl)pyrimidine + CO + 5'-deoxyadenosine + formate + L-methionine + 3 H(+) [RHEA:24840]
Member: sulfide-dependent adenosine diphosphate thiazole synthase (EC 2.4.2.59). Genes: thi4 (SAMN05216285_1610, A0A1I0NE14)
  hydrogen sulfide + glycine + NAD(+) = ADP-5-ethyl-4-methylthiazole-2-carboxylate + nicotinamide + 3 H2O + H(+) [RHEA:55704]
